Organism: Cellulomonas fimi ATCC 484, genome GCF_000212695.1 (Actinomycetota); 9 of 10 orthologous groups of one pathway present.

- PyrB, Asparta (COG0540; Hte carbamoyltransferase, catalytic subunit): CELF_RS10010 (WP_013771137.1, 331 aa)
- AllB, Dihydroorotase (COG0044; EC 3.5.2.3): CELF_RS07335 (WP_013770617.1, 471 aa), CELF_RS10005 (WP_013771136.1, 436 aa)
  (S)-dihydroorotate + H2O = N-carbamoyl-L-aspartate + H(+)
- PyrD, Dihydroorotate dehydrogenase (COG0167; EC 1.3.5.2): CELF_RS11135 (WP_013771359.1, 354 aa)
  (S)-dihydroorotate + a quinone = orotate + a quinol
- PyrE, Orotate phosphoribosyltransferase (COG0461; EC 2.4.2.10): CELF_RS16455 (WP_013772397.1, 191 aa)
  orotidine 5'-phosphate + diphosphate = orotate + 5-phospho-alpha-D-ribose 1-diphosphate
- PyrF, Orotidine-5'-phosphate decarboxylase (COG0284; EC 4.1.1.23): CELF_RS09985 (WP_041554115.1, 283 aa)
  orotidine 5'-phosphate + H(+) = UMP + CO2
- Adk, Adenylate kinase (COG0563; EC 2.7.4.3): CELF_RS05150 (WP_013770186.1, 190 aa), CELF_RS07035 (WP_013770559.1, 189 aa)
  AMP + ATP = 2 ADP
- PyrH, Uridylate kinase (COG0528; EC 2.7.4.22): CELF_RS07630 (WP_013770677.1, 247 aa)
  UMP + ATP = UDP + ADP
- Ndk, Nucleoside diphosphate kinase (COG0105; EC 2.7.4.6): CELF_RS07505 (WP_013770652.1, 141 aa)
  (1) a ribonucleoside 5'-diphosphate + ATP = a ribonucleoside 5'-triphosphate + ADP. (2) a 2'-deoxyribonucleoside 5'-diphosphate + ATP = a 2'-deoxyribonucleoside 5'-triphosphate + ADP
- PyrG, CTP synthase (UTP-ammonia lyase) (COG0504; EC 6.3.4.2): CELF_RS08485 (WP_013770840.1, 556 aa)
  UTP + L-glutamine + ATP + H2O = CTP + L-glutamate + ADP + phosphate + 2 H(+)
Not found in this genome: PyrC (COG0418)

Pathway or system: Pyrimidine biosynthesis.
